# RNA processing > mRNA sequestration > ribonuclease (TSN)

Organism: Fragaria vesca
Source: MapMan bin assignment (PLAZA 5.0)

Genes assigned to this bin (4):
FvH4_5g09960, FvH4_2g33390, FvH4_2g28700, FvH4_4g14720

Identifier: 16.8.5
Parent bin: RNA processing > mRNA sequestration
